Vitamin digestion and absorption - Mercenaria mercenaria (northern quahog)
KEGG pathway mmer04977
Organism: Mercenaria mercenaria (northern quahog) (Eukaryotes > Animals > other Protostomes > Mollusks)
The steps and any description are KEGG's general ones. This genome's genes are matched to them by orthology.
Class: Organismal Systems > Digestive system

## Interactions and regulation (reference wiring, genes placed by orthology)
* 123560814 [CUBN] binds 123531983 [AMN].
* Cyanocobalamin/Methylcobalamin/Cobamide coenzyme binds 123560814 [CUBN].

## Genes
* 123523350: multidrug resistance-associated protein 1-like isoform X1 [K05665; EC 7.6.2.3]
* 123530315: multidrug resistance-associated protein 1-like [K05665; EC 7.6.2.3]
* 123531012: multidrug resistance-associated protein 1-like [K05665; EC 7.6.2.3]
* 123538484: multidrug resistance-associated protein 1-like [K05665; EC 7.6.2.3]
* 123541299: multidrug resistance-associated protein 1-like [K05665; EC 7.6.2.3]
* 123559606: multidrug resistance-associated protein 1-like isoform X1 [K05665; EC 7.6.2.3]
* 123542589: lysosomal cobalamin transporter ABCD4-like [K05678; EC 7.6.2.8]
* 123549015: lysosome membrane protein 2-like [K13885]
* 123524583: pancreatic triacylglycerol lipase-like [K14073; EC 3.1.1.3]
* 123524525: sodium-coupled monocarboxylate transporter 1-like [K14386]
* 123524839: sodium-coupled monocarboxylate transporter 2-like [K14386]
* 123530331: sodium-dependent multivitamin transporter-like [K14386]
* 123533319: sodium-coupled monocarboxylate transporter 1-like [K14386]
* 123533465: sodium-coupled monocarboxylate transporter 2-like [K14386]
* 123534956: sodium-coupled monocarboxylate transporter 1-like [K14386]
* 123535277: sodium-dependent multivitamin transporter-like [K14386]
* 123545069: uncharacterized protein LOC123545069 [K14386]
* 123545070: sodium-dependent multivitamin transporter-like isoform X2 [K14386]
* 123545073: sodium-coupled monocarboxylate transporter 1-like isoform X1 [K14386]
* 123545964: sodium-coupled monocarboxylate transporter 2-like [K14386]
* 123548321: sodium-coupled monocarboxylate transporter 1-like [K14386]
* 123549903: sodium-dependent multivitamin transporter-like [K14386]
* 123550642: sodium-dependent multivitamin transporter-like isoform X1 [K14386]
* 123561215: sodium-coupled monocarboxylate transporter 1-like [K14386]
* 123561224: sodium-coupled monocarboxylate transporter 1-like [K14386]
* 123563541: sodium-dependent multivitamin transporter-like [K14386]
* 128550210: sodium-coupled monocarboxylate transporter 2-like [K14386]
* 123523483: thiamine transporter 2-like [K14610]
* 123554051: thiamine transporter 2-like [K14610]
* 123531500: solute carrier family 23 member 1-like isoform X1 [K14611]
* 123531603: solute carrier family 23 member 1-like isoform X1 [K14611]
* 123531723: solute carrier family 23 member 2-like isoform X1 [K14611]
* 123532058: solute carrier family 23 member 2-like isoform X2 [K14611]
* 123532309: solute carrier family 23 member 1-like [K14611]
* 123532310: solute carrier family 23 member 1-like [K14611]
* 123532761: solute carrier family 23 member 1-like [K14611]
* 123532817: solute carrier family 23 member 1-like [K14611]
* 123532818: solute carrier family 23 member 1-like [K14611]
* 123532986: solute carrier family 23 member 2-like isoform X1 [K14611]
* 123536977: solute carrier family 23 member 1-like [K14611]
* 123538160: solute carrier family 23 member 1-like [K14611]
* 123540517: solute carrier family 23 member 2-like [K14611]
* 123540946: solute carrier family 23 member 2-like [K14611]
* 123546462: solute carrier family 23 member 1-like [K14611]
* 123546463: solute carrier family 23 member 2-like isoform X1 [K14611]
* 123546631: solute carrier family 23 member 2-like [K14611]
* 123546779: solute carrier family 23 member 2-like isoform X1 [K14611]
* 123546933: solute carrier family 23 member 2-like isoform X4 [K14611]
* 123547217: solute carrier family 23 member 1-like [K14611]
* 123547303: solute carrier family 23 member 1-like isoform X1 [K14611]
* 123547689: solute carrier family 23 member 1-like [K14611]
* 123547692: solute carrier family 23 member 2-like [K14611]
* 123547897: solute carrier family 23 member 1-like [K14611]
* 123553891: solute carrier family 23 member 1-like isoform X1 [K14611]
* 123553892: solute carrier family 23 member 1-like isoform X1 [K14611]
* 123564752: solute carrier family 23 member 1-like isoform X1 [K14611]
* 123529061: solute carrier family 46 member 3-like [K14613]
* 123535657: proton-coupled folate transporter-like [K14613]
* 123545033: proton-coupled folate transporter-like [K14613]
* 123560814: cubilin-like isoform X1 [K14616]
* 123525485: LMBR1 domain-containing protein 1 [K14617]
* 123545180: solute carrier family 52, riboflavin transporter, member 3-B-like [K14620]
* 123549750: solute carrier family 52, riboflavin transporter, member 3-B-like [K14620]
* 123531983: protein amnionless-like [K18259]
